LPS lipid A biosynthesis in Corynebacterium doosanense CAU 212 = DSM 45436

Class: Bacterial outer membrane biogenesis. Proteins placed by automatic annotation (unreviewed entries).

Member: glucosamine-1-phosphate N-acetyltransferase (EC 2.3.1.157); UDP-N-acetylglucosamine diphosphorylase (EC 2.7.7.23). Genes: glmU (CDOO_04655, A0A097IER4)
  alpha-D-glucosamine 1-phosphate + acetyl-CoA = N-acetyl-alpha-D-glucosamine 1-phosphate + CoA + H(+) [RHEA:13725]
  N-acetyl-alpha-D-glucosamine 1-phosphate + UTP + H(+) = UDP-N-acetyl-alpha-D-glucosamine + diphosphate [RHEA:13509]
